Organism: Rattus norvegicus (translated from human by orthology)
Evidence: text mining, prediction, high-throughput screens or automatic expansion of pathway diagrams; not curated as such by hand

Text-mined or predicted regulation:
1. Transcription factors without a cited paper, each regulates transcription of [this gene product]: A0A8I5ZMQ8, Egr1, Ets1, Fos, Hnf4a [PAZAR, DoRothEA confidence D]

Target: A6IQB3
Identifier: A6IQB3